L-homocysteine biosynthesis in Tamaricihabitans halophyticus

Class: Amino-acid biosynthesis. Proteins placed by automatic annotation (unreviewed entries).

Sub-pathway: L-homocysteine from S-adenosyl-L-homocysteine
Step 1 of 1: adenosylhomocysteinase (EC 3.13.2.1). Genes: ahcY (EV191_10762, A0A4R2QUN1)
  S-adenosyl-L-homocysteine + H2O = L-homocysteine + adenosine [RHEA:21708]
